Organism: Desulfonispora thiosulfatigenes DSM 11270. Proteins placed by automatic annotation (unreviewed entries).

Sub-pathway: phosphatidylglycerol from CDP-diacylglycerol
Step 1 of 2: CDP-diacylglycerol--glycerol-3-phosphate 1-phosphatidyltransferase (EC 2.7.8.5). Genes: SAMN00017405_1497 (A0A1W1VSD6)
  a CDP-1,2-diacyl-sn-glycerol + sn-glycerol 3-phosphate = a 1,2-diacyl-sn-glycero-3-phospho-(1'-sn-glycero-3'-phosphate) + CMP + H(+) [RHEA:12593]

Pathway: phosphatidylglycerol biosynthesis (phospholipid metabolism) in Desulfonispora thiosulfatigenes DSM 11270.
